LPS lipid A biosynthesis in Melghirimyces algeriensis

Class: Bacterial outer membrane biogenesis. Proteins placed by automatic annotation (unreviewed entries).

Member: glucosamine-1-phosphate N-acetyltransferase (EC 2.3.1.157); UDP-N-acetylglucosamine diphosphorylase (EC 2.7.7.23). Genes: glmU (SAMN06264849_108161, A0A521EB22)
  alpha-D-glucosamine 1-phosphate + acetyl-CoA = N-acetyl-alpha-D-glucosamine 1-phosphate + CoA + H(+) [RHEA:13725]
  N-acetyl-alpha-D-glucosamine 1-phosphate + UTP + H(+) = UDP-N-acetyl-alpha-D-glucosamine + diphosphate [RHEA:13509]
